# Glycerophospholipid metabolism - Sellimonas caecigallum
KEGG pathway scag00564
Organism: Sellimonas caecigallum (Prokaryotes > Bacteria > Clostridia > Sellimonas)
Genes are placed on KEGG's reference pathway by orthology. The organism may not use every step.
Only part of this genome's gene assignments is listed here.
Class: Metabolism > Lipid metabolism

Reactions
* sn-Glycerol 3-phosphate => 1-Acyl-sn-glycerol 3-phosphate. Acyl phosphate + sn-Glycerol 3-phosphate <=> 1-Acyl-sn-glycerol 3-phosphate + Orthophosphate (R12241, EC 2.3.1.275). Catalysed by acyl phosphate:glycerol-3-phosphate acyltransferase: plsY (ACI3DM_01020).
* Phosphatidylglycerol => Cardiolipin. 2 Phosphatidylglycerol <=> Cardiolipin + Glycerol (R07390, EC 2.7.8.-). Catalysed by cardiolipin synthase A/B: cls (ACI3DM_01285), cls (ACI3DM_03980).
